UMP biosynthesis via salvage pathway in Escherichia fergusonii ATCC 35469

Class: Pyrimidine metabolism. Proteins placed by automatic annotation (unreviewed entries).

Sub-pathway: uracil from uridine (phosphorylase route)
Step 1 of 1: uridine phosphorylase (EC 2.4.2.3); pyrimidine-nucleoside phosphorylase (EC 2.4.2.2). Genes: udp (EFER_3655, B7LU09)
  uridine + phosphate = alpha-D-ribose 1-phosphate + uracil [RHEA:24388]
